# Ascorbate and aldarate metabolism - Rhizobium sullae
KEGG pathway rsul00053
Organism: Rhizobium sullae (Prokaryotes > Bacteria > Alphaproteobacteria > Rhizobium)
Projected from a reference pathway through KEGG orthologs, so not all of it need apply to this organism.
Class: Metabolism > Carbohydrate metabolism

## UDP-GlcA/GalA biosynthesis, UDP-Glc => UDP-GlcA => UDP-GalA (module M00999, complete in this genome)
1. UDP-glucose => UDP-glucuronate. UDP-glucose + H2O + 2 NAD+ <=> UDP-glucuronate + 2 NADH + 2 H+ (R00286, EC 1.1.1.22). Catalysed by UDPglucose 6-dehydrogenase: N2599_13100, N2599_25735.
2. UDP-glucuronate <=> UDP-D-galacturonate (R01385, EC 5.1.3.6). Catalysed by UDP-glucuronate 4-epimerase: N2599_13105.

## Further reactions
  L-Gulonate <=> L-Gulono-1,4-lactone. L-Gulono-1,4-lactone + H2O <=> L-Gulonate (R02933, EC 3.1.1.17). Catalysed by gluconolactonase: N2599_15540.
  L-Galactose => L-Galactono-1,4-lactone. L-Galactose + NAD+ <=> L-Galactono-1,4-lactone + NADH + H+ (R07675, EC 1.1.1.122). Catalysed by D-threo-aldose 1-dehydrogenase: N2599_00630.
  D-Glucuronolactone <=> D-Glucarate. D-Glucuronolactone + NAD+ + 2 H2O <=> D-Glucarate + NADH + H+ (R02957, EC 1.2.1.3). Catalysed by aldehyde dehydrogenase (NAD+): N2599_27785.
  D-Glucarate <=> 5-Dehydro-4-deoxy-D-glucarate. D-Glucarate <=> 5-Dehydro-4-deoxy-D-glucarate + H2O (R02752, EC 4.2.1.40). Catalysed by glucarate dehydratase: N2599_31705.
  5-Dehydro-4-deoxy-D-glucarate <=> 2,5-Dioxopentanoate. 5-Dehydro-4-deoxy-D-glucarate <=> 2,5-Dioxopentanoate + H2O + CO2 (R02279, EC 4.2.1.41). Catalysed by 5-dehydro-4-deoxyglucarate dehydratase: kdgD (N2599_28030).
  2,5-Dioxopentanoate <=> 2-Oxoglutarate. 2,5-Dioxopentanoate + NADP+ + H2O <=> 2-Oxoglutarate + NADPH + H+ (R00264, EC 1.2.1.3). Catalysed by aldehyde dehydrogenase (NAD+): N2599_27785.
  D-Glucarate <=> 2-Dehydro-3-deoxy-D-glucarate. D-Glucarate <=> 2-Dehydro-3-deoxy-D-glucarate + H2O (R08056, EC 4.2.1.40). Catalysed by glucarate dehydratase: N2599_31705.
  D-Galacturonate => D-Galactaro-1,5-lactone. D-Galacturonate + NAD+ <=> D-Galactaro-1,5-lactone + NADH + H+ (R10841, EC 1.1.1.203). Catalysed by uronate dehydrogenase: N2599_24345.
  L-Arabinonate <=> 2-Dehydro-3-deoxy-L-arabinonate. L-Arabinonate <=> 2-Dehydro-3-deoxy-L-arabinonate + H2O (R02522, EC 4.2.1.25). Catalysed by L-arabonate dehydrase: araD (N2599_12300).
  3-Dehydro-L-gulonate => 3-Dehydro-L-gulonate 6-phosphate. 3-Dehydro-L-gulonate + ATP <=> 3-Dehydro-L-gulonate 6-phosphate + ADP (R07127, EC 2.7.1.53). Catalysed by L-xylulokinase: N2599_32010, N2599_32110.

## Compounds on the reference map, across all species
Pyruvate; 2-Oxoglutarate; UDP-glucose; Ascorbate; GDP-mannose; myo-Inositol; UDP-glucuronate; D-Glucuronate; D-Arabinose; D-Xylulose 5-phosphate; L-Arabinose; D-Galacturonate; 2,5-Dioxopentanoate; L-Arabinonate; D-Tagaturonate; UDP-D-galacturonate; 3-Dehydro-L-gulonate; D-Arabinono-1,4-lactone; 5-Dehydro-4-deoxy-D-glucarate; 2-Dehydro-3-deoxy-L-arabinonate; L-Gulonate; D-Glucarate; D-Arabinonate; D-Galactarate; L-Gulono-1,4-lactone; Monodehydroascorbate; L-Ribulose 5-phosphate; L-Arabinono-1,4-lactone; L-Galactono-1,4-lactone; 2-Hydroxy-3-oxopropanoate; Threonate; L-Galactose; GDP-L-galactose; D-Glucuronolactone; beta-D-Glucuronoside; 3-Dehydro-L-threonate; L-xylo-Hexulonolactone; L-Xylulose 5-phosphate; 2-Dehydro-3-deoxy-D-xylonate; 2-Dehydro-3-deoxy-D-glucarate; 1-Phospho-alpha-D-galacturonate; (4R,5S)-4,5,6-Trihydroxy-2,3-dioxohexanoate; D-Glucuronate 1-phosphate; L-Xylonate; L-Lyxonate; Dehydroascorbate; Dehydro-D-arabinono-1,4-lactone; 3-Dehydro-L-gulonate 6-phosphate; L-Gulose; L-Gulose 1-phosphate; GDP-L-gulose; beta-L-Galactose 1-phosphate; L-Galactonate; L-Ascorbate 6-phosphate; D-Galactaro-1,5-lactone; D-Galactaro-1,4-lactone; L-Galactono-1,5-lactone

## Modules complete in this genome
  UDP-GlcA/GalA biosynthesis, UDP-Glc => UDP-GlcA => UDP-GalA (M00999)

## Related pathways
  Citrate cycle (TCA cycle); Pentose and glucuronate interconversions; Fructose and mannose metabolism; Amino sugar and nucleotide sugar metabolism; Glyoxylate and dicarboxylate metabolism
